MapMan bin: Cell wall organisation > hemicellulose > heteromannan > biosynthesis > mannan synthase activities > mannan synthase (CSLD)
Species: Solanum lycopersicum
Database: MapMan bin assignment (PLAZA 5.0)
Identifier: 21.2.3.1.1.2
Parent bin: Cell wall organisation > hemicellulose > heteromannan > biosynthesis > mannan synthase activities

Genes assigned to this bin (7):
LOC101243911, LOC101247596, LOC101249747, LOC101249758, LOC101254142, LOC101261522, LOC101262856
